Organism: Setaria viridis. Proteins placed by automatic annotation (unreviewed entries).

Other members. Genes: SEVIR_9G045900v2 (A0A4U6SR76), SEVIR_7G192400v2 (A0A4U6TXT7), SEVIR_7G312801v2 (A0A4U6U0I2), SEVIR_4G119700v2 (A0A4U6UXK4)

Pathway: polypeptide chain elongation (protein biosynthesis) in Setaria viridis.
